Aurantimonas sp. HBX-1

Carbohydrate-active enzymes of this genome, by CAZy family (locus or protein name [GenBank protein]).
Taxonomy ID: 2906072
Lineage: cellular organisms; Bacteria; Pseudomonadati; Pseudomonadota; Alphaproteobacteria; Hyphomicrobiales; Aurantimonadaceae; Aurantimonas; unclassified Aurantimonas
Glycoside Hydrolases (GH) in 29 proteins; GlycosylTransferases (GT) in 42 proteins; Carbohydrate Esterases (CE) in 3 proteins; Carbohydrate-Binding Modules (CBM) in 7 proteins

GH3
  LXB15_08115 (NagZ) [UIJ73583.1]
GH5
  LXB15_11670 [UIJ74129.1]
GH8
  LXB15_05725 [UIJ73145.1]
GH10
  LXB15_16660 [UIJ71329.1]
GH13
  LXB15_01290 (TreY) [UIJ72332.1]
  LXB15_01235 (TreS) [UIJ72322.1]
  LXB15_01230 [UIJ72321.1]
  LXB15_14745 [UIJ70977.1]
GH23
  LXB15_05220 [UIJ73053.1]
  LXB15_17060 [UIJ71403.1]
  LXB15_01345 [UIJ72342.1]
  LXB15_12480 [UIJ74144.1]
GH25
  LXB15_15880 [UIJ71179.1]
  LXB15_05200 [UIJ73049.1]
GH77
  LXB15_01285 (MalQ) [UIJ72331.1]
GH102
  LXB15_19385 [UIJ71822.1]
GH103
  LXB15_14320 [UIJ70901.1]
  LXB15_05195 [UIJ73048.1]
  LXB15_17085 [UIJ71408.1]
  LXB15_18930 [UIJ71738.1]
GH186
  LXB15_06945 (fragment) [UIJ73368.1]
  LXB15_04605 [UIJ72943.1]
  LXB15_17525 [UIJ71485.1]
GHnc
  LXB15_12795 [UIJ70628.1]
  LXB15_12085 [UIJ70501.1]
GT1
  LXB15_16120 [UIJ71226.1]
  LXB15_20595 [UIJ72041.1]
  LXB15_20605 [UIJ72043.1]
GT2
  LXB15_15225 [UIJ71064.1]
  LXB15_11695 [UIJ70433.1]
  LXB15_16685 [UIJ71333.1]
  LXB15_16885 (MdoH) [UIJ71368.1]
  LXB15_05735 (BcsA) [UIJ73147.1]
  LXB15_15250 [UIJ71068.1]
  LXB15_03360 [UIJ72704.1]
  LXB15_17535 (MdoH) [UIJ71487.1]
  LXB15_06445 [UIJ73278.1]
  LXB15_05635 [UIJ73128.1]
  LXB15_03230 [UIJ72683.1]
GT4
  LXB15_10435 [UIJ73990.1]
  LXB15_15320 [UIJ71082.1]
  LXB15_07650 [UIJ73496.1]
  LXB15_13685 [UIJ70789.1]
  LXB15_20600 [UIJ72042.1]
  LXB15_20650 [UIJ72051.1]
  LXB15_15150 [UIJ71049.1]
  LXB15_16860 [UIJ71364.1]
GT4+GT4
  LXB15_15285 [UIJ71075.1]
GT5
  LXB15_16225 (GlgA) [UIJ71246.1]
GT19
  LXB15_09130 (LpxB) [UIJ73762.1]
GT20
  LXB15_02150 [UIJ72482.1]
GT25
  LXB15_10590 [UIJ70232.1]
  LXB15_10440 [UIJ73991.1]
GT26
  LXB15_16675 [UIJ74205.1]
GT28
  LXB15_05275 (MurG) [UIJ73063.1]
GT30
  LXB15_16255 (WaaA) [UIJ71252.1]
GT35
  LXB15_16215 [UIJ71244.1]
GT51
  LXB15_13015 (PbpC) [UIJ70668.1]
  LXB15_08570 [UIJ73666.1]
  LXB15_12900 [UIJ74149.1]
  LXB15_06950 [UIJ73369.1]
  LXB15_01335 [UIJ72340.1]
  LXB15_18775 [UIJ71712.1]
GT119
  LXB15_05270 (FtsW) [UIJ73062.1]
GT121
  LXB15_10585 [UIJ70231.1]
GTnc
  LXB15_13690 [UIJ74161.1]
  LXB15_15955 [UIJ71194.1]
CE4
  LXB15_01160 (PuuE) [UIJ72309.1]
CE9
  LXB15_07130 (fragment) [UIJ73401.1]
CE11
  LXB15_05310 (LpxC) [UIJ73070.1]
CBM48+GH13
  LXB15_16235 (GlgX) [UIJ71248.1]
  LXB15_08755 (GlgX) [UIJ74088.1]
  LXB15_01280 (TreZ) [UIJ74289.1]
  LXB15_01240 (GlgB) [UIJ72323.1]
CBM50
  LXB15_08155 [UIJ73591.1]
  LXB15_11045 [UIJ70317.1]
  LXB15_09685 [UIJ73862.1]